Clusters of the STRING functional association network
Organism: Amycolatopsis mediterranei S699
Each line gives the genes, then the name.

RAM_RS02735, RAM_RS06685, RAM_RS07670, dxr, ispG, IspD, RAM_RS11730, dxs, RAM_RS20485, UppS, ispH, UppS-2, ispE, IspD-2, ispF, idi -> Isoprenoid biosynthetic process
dxr, ispG, IspD, dxs, ispH, ispE, IspD-2, ispF -> Isopentenyl diphosphate metabolic process
RAM_RS02735, RAM_RS06685, RAM_RS07670, RAM_RS11730, UppS -> Polyprenyl synthetase, and Terpene cyclase-like 2
CrtB, CrtI, RAM_RS20250, RAM_RS20450, CrtU, UbiE-2, RAM_RS20465, RAM_RS20470, CrtB-2, CrtI-2 -> Carotenoid biosynthetic process, and Lycopene cyclase domain
CrtB, CrtI, RAM_RS20250, CrtB-2, CrtI-2 -> Carotenoid biosynthetic process
RAM_RS20450, CrtU, UbiE-2, RAM_RS20465, RAM_RS20470 -> Lycopene cyclase domain, and UbiE/COQ5 methyltransferase
RAM_RS16235, RAM_RS16240, RAM_RS16245, RAM_RS16250, RAM_RS20510, RAM_RS20515, RAM_RS20520, RAM_RS20525 -> Mixed, incl. Lycopene cyclase domain, and Methionine synthase domain
MenE, menB, menD, EntC, menC-2 -> Menaquinone biosynthesis, and Biosynthesis of siderophore group nonribosomal peptides
RAM_02760, ddaH, RAM_RS02775, RAM_RS43715, RAM_RS43720, RAM_RS43725, cysS, YjfH-2, RAM_RS43740, RAM_RS43745, RAM_RS43750, RAM_RS43755, RAM_RS43760 -> Mixed, incl. F420-binding domain, putative, and Dimethylargininase activity
RAM_RS43715, RAM_RS43720, RAM_RS43725, cysS, YjfH-2, RAM_RS43740 -> Mixed, incl. RNA methyltransferase TrmH family, and Cysteinyl-tRNA synthetase/mycothiol ligase
coaA, AsnB, panB, AnsA, coaD, AsnB-2, aspA, AsnB-3, RAM_RS11225, RAM_RS11230, NadA, NadB, NadC, coaBC, RAM_RS22920, IlvB-5, frc, RAM_RS22955, RAM_RS22960, ApbA, cuyB, panD, RAM_RS32370, AsnB-4, ApbA-2, RAM_RS38810, AlkB, coaX, panD-2, panC, RAM_RS44000, RAM_RS44005, RAM_RS44010, RAM_RS44020 -> Mixed, incl. Pantothenate metabolic process, and Asparagine metabolic process
RAM_RS43220, RAM_RS44355, RAM_RS44360, AmpC-7, RAM_RS44370, murQ, NagA -> Mixed, incl. SIS domain, and Peptidase M6-like, domain
coaA, AsnB, panB, AnsA, coaD, AsnB-2, aspA, AsnB-3, RAM_RS11225, RAM_RS11230, NadA, NadB, NadC, coaBC, cuyB, panD, AsnB-4, RAM_RS38810, coaX, panD-2, panC, RAM_RS44000, RAM_RS44005, RAM_RS44010, RAM_RS44020 -> Mixed, incl. Asparagine metabolic process, and Pantothenate metabolic process
AsnB, AnsA, AsnB-2, aspA, AsnB-3, RAM_RS11225, RAM_RS11230, NadA, NadB, NadC, cuyB, AsnB-4, RAM_RS38810 -> Mixed, incl. Asparagine metabolic process, and Aspartate racemase
AsnB, AnsA, AsnB-2, aspA, AsnB-3, cuyB, AsnB-4, RAM_RS38810 -> Asparagine metabolic process, and Aspartate racemase
RAM_RS11225, RAM_RS11230, NadA, NadB, NadC -> NAD biosynthetic process, and Lon protease, N-terminal domain
coaA, panB, coaD, coaBC, panD, coaX, panD-2, panC, RAM_RS44000, RAM_RS44005, RAM_RS44010, RAM_RS44020 -> Mixed, incl. Pantothenate biosynthesis, and Coenzyme A biosynthesis
panB, panD, panD-2, panC, RAM_RS44000 -> Pantothenate biosynthesis
RAM_RS22920, IlvB-5, frc, RAM_RS22955, RAM_RS22960 -> Mixed, incl. Ligase-CoA domain, and TPP-binding enzyme, conserved site
RAM_RS06255, RAM_RS06260, RAM_RS06265, thiL, BioF, RAM_RS10415, DadA, RAM_RS10780, RAM_RS10785, RAM_RS10790, RAM_RS10795, RAM_RS47410, RAM_RS11170, RAM_RS11175, RAM_RS11180, BioA, bioD, bioB, bsaP, thiL-2, fbiC-2, fbiC-3, rsgA, thiC, thiD, ThiD, thiG, ThiS, ThiO, thiE -> Mixed, incl. Thiamine metabolism, and Biotin metabolic process
RAM_RS06255, RAM_RS06260, RAM_RS06265, thiL, BioF, RAM_RS10415, DadA, RAM_RS11170, RAM_RS11175, RAM_RS11180, BioA, bioD, bioB, bsaP, thiL-2, fbiC-2, fbiC-3, rsgA, thiC, thiD, ThiD, thiG, ThiS, ThiO, thiE -> Mixed, incl. Thiamine metabolism, and Biotin metabolic process
RAM_RS06255, RAM_RS06260, RAM_RS06265, thiL, RAM_RS10415, DadA, thiL-2, fbiC-2, fbiC-3, rsgA, thiC, thiD, ThiD, thiG, ThiS, ThiO, thiE -> Mixed, incl. Thiamine metabolism, and ABC1 atypical kinase-like domain
thiL, thiL-2, fbiC-2, fbiC-3, rsgA, thiC, thiD, ThiD, thiG, ThiS, ThiO, thiE -> Thiamine metabolism, and F420, menaquinone cofactor biosynthesis
thiC, thiD, ThiD, thiG, ThiS, ThiO, thiE -> Thiamine metabolism
BioF, BioA, bioD, bioB, bsaP -> Biotin metabolic process
RAM_RS10780, RAM_RS10785, RAM_RS10790, RAM_RS10795, RAM_RS47410 -> Mixed, incl. ThiF/MoeB/HesA family, and IrrE N-terminal-like domain
AcsA, PaaG, HmgL-2, Acd, Qor-3, AtoB, PaaG-3, RAM_RS10830, GcdH, Acd-2, PaaG-5, AtoB-2, RAM_RS13255, FadA-2, AcsA-2, AtoB-4, AtoB-5, FadA-3, PaaG-15, PaaG-16, PaaG-17, PaaH, PaaH-2, PaaG-19, PaaG-21, PaaG-22, Acd-10, PaaG-23, RAM_RS32010, PaaG-24, GcdH-2, GcdH-3, RAM_RS35835, PaaG-28, FadA-5, Acd-13, PaaG-30, PaaG-33, PaaH-3, PaaH-4, FadB-3, AtoB-8, RAM_RS39795, Acd-14, RAM_RS39890, RAM_RS40680, AtoB-9, Acd-15, Acd-16, PaaH-5, PaaH-6, RAM_RS46480, fabG-3, AtoB-10 -> Fatty acid degradation, and 3-hydroxyacyl-CoA dehydrogenase, C-terminal
AcsA, PaaG, HmgL-2, Acd, Qor-3, AtoB, PaaG-3, RAM_RS10830, GcdH, Acd-2, PaaG-5, AtoB-2, RAM_RS13255, FadA-2, AcsA-2, AtoB-4, AtoB-5, FadA-3, PaaG-15, PaaG-16, PaaG-17, PaaH, PaaH-2, PaaG-19, PaaG-21, PaaG-22, Acd-10, PaaG-23, GcdH-3, RAM_RS35835, PaaG-28, FadA-5, Acd-13, PaaG-30, PaaG-33, PaaH-3, PaaH-4, FadB-3, AtoB-8, RAM_RS39795, Acd-14, RAM_RS39890, RAM_RS40680, AtoB-9, Acd-15, Acd-16, PaaH-5, PaaH-6 -> Fatty acid degradation, and 3-hydroxyacyl-CoA dehydrogenase, C-terminal
AcsA, PaaG, HmgL-2, Acd, AtoB, PaaG-3, GcdH, Acd-2, AtoB-2, RAM_RS13255, FadA-2, AcsA-2, AtoB-4, AtoB-5, FadA-3, PaaG-15, PaaG-16, PaaG-17, PaaH, PaaH-2, PaaG-19, PaaG-21, PaaG-23, GcdH-3, PaaG-28, FadA-5, Acd-13, PaaH-3, PaaH-4, FadB-3, AtoB-8, RAM_RS40680, AtoB-9, Acd-15, Acd-16, PaaH-5, PaaH-6 -> Fatty acid degradation, and 3-hydroxyacyl-CoA dehydrogenase, C-terminal
AcsA, HmgL-2, AtoB, AtoB-2, RAM_RS13255, FadA-2, AcsA-2, AtoB-4, AtoB-5, PaaH, PaaH-3, PaaH-4, FadB-3, AtoB-8, AtoB-9, PaaH-5 -> Thiolase, conserved site, and 3-hydroxyacyl-CoA dehydrogenase, C-terminal
AcsA, HmgL-2, AtoB, AcsA-2, AtoB-4, AtoB-5, PaaH, PaaH-3, FadB-3, AtoB-8 -> Synthesis and degradation of ketone bodies, and Acetoacetyl-CoA synthase
AcsA-2, AtoB-5, PaaH-3, FadB-3, AtoB-8 -> Thiolase, active site, and Acetoacetyl-CoA synthase
PaaG, Acd, GcdH, Acd-2, FadA-3, PaaG-15, PaaG-17, PaaG-19, PaaG-21, PaaG-23, GcdH-3, PaaG-28, FadA-5, Acd-13, RAM_RS40680, Acd-15, Acd-16 -> Fatty acid degradation
GcdH, FadA-3, PaaG-15, PaaG-19, GcdH-3, FadA-5, RAM_RS40680, Acd-16 -> Mixed, incl. alpha-Linolenic acid metabolism, and Acyl-coenzyme A oxidase 4-like
PaaG, Acd, PaaG-21, PaaG-23, Acd-13 -> enoyl-CoA hydratase activity, and Acyl-CoA dehydrogenase, conserved site
RAM_RS23315, RAM_RS23320, RAM_RS23325, RAM_RS23330, RAM_RS23335 -> Glycosyl hydrolase family 92, and Tannase/feruloyl esterase
Qor-3, RAM_RS10830, PaaG-5, PaaG-22, Acd-10, RAM_RS35835, PaaG-30, PaaG-33, RAM_RS39795, Acd-14, RAM_RS39890 -> Mixed, incl. Caprolactam degradation, and acyl-CoA dehydrogenase activity
Qor-3, RAM_RS10830, PaaG-5, PaaG-22, PaaG-33 -> Caprolactam degradation
RAM_RS19240, RAM_RS19245, RAM_RS19255, PaaG-14, RAM_RS19265 -> Mixed, incl. 3-hydroxyacyl-[acyl-carrier-protein] dehydratase activity, and Acyl-CoA dehydrogenase, C-terminal domain
FadH, RAM_RS05050, FixA, FixB, RAM_RS19460, RAM_RS36390 -> Mixed, incl. Electron transfer flavoprotein domain, and NADH:flavin oxidoreductase / NADH oxidase family
